L-tryptophan biosynthesis in Pseudarthrobacter equi

Class: Amino-acid biosynthesis. Proteins placed by automatic annotation (unreviewed entries).

Sub-pathway: L-tryptophan from chorismate
Step 1 of 5: anthranilate synthase (EC 4.1.3.27). Genes: trpE (SAMN04489743_2020, A0A1H1YHV6)
  chorismate + L-glutamine = anthranilate + pyruvate + L-glutamate + H(+) [RHEA:21732]
Step 2 of 5: anthranilate phosphoribosyltransferase (EC 2.4.2.18). Genes: trpD (SAMN04489743_2350, A0A1H1Z9I7)
  N-(5-phospho-beta-D-ribosyl)anthranilate + diphosphate = 5-phospho-alpha-D-ribose 1-diphosphate + anthranilate [RHEA:11768]
Step 3 of 5: phosphoribosylanthranilate isomerase (EC 5.3.1.24). Genes: trpF (SAMN04489743_3931, A0A1H2BT09)
  N-(5-phospho-beta-D-ribosyl)anthranilate = 1-(2-carboxyphenylamino)-1-deoxy-D-ribulose 5-phosphate [RHEA:21540]
Step 4 of 5: indole-3-glycerol-phosphate synthase (EC 4.1.1.48). Genes: trpC (SAMN04489743_2023, A0A1H1YHY7)
  1-(2-carboxyphenylamino)-1-deoxy-D-ribulose 5-phosphate + H(+) = (1S,2R)-1-C-(indol-3-yl)glycerol 3-phosphate + CO2 + H2O [RHEA:23476]
Step 5 of 5: tryptophan synthase (EC 4.2.1.20). Genes: trpB (SAMN04489743_2024, A0A1H1YI91), trpA (SAMN04489743_2025, A0A1H1YJ96)
  (1S,2R)-1-C-(indol-3-yl)glycerol 3-phosphate + L-serine = D-glyceraldehyde 3-phosphate + L-tryptophan + H2O [RHEA:10532]
